Pathway: Arginine biosynthesis - Candidatus Nitrohelix vancouverensis
KEGG pathway nva00220
Organism: Candidatus Nitrohelix vancouverensis (Prokaryotes > Bacteria > Nitrospinota > Nitrohelix)
Genes are placed on KEGG's reference pathway by orthology. The organism may not use every step.
Only part of this genome's gene assignments is listed here.
Class: Metabolism > Amino acid metabolism

Ornithine-ammonia cycle (module M00978, complete in this genome)
Step 1: Ammonia => L-Glutamine. ATP + L-Glutamate + Ammonia <=> ADP + Orthophosphate + L-Glutamine (R00253, EC 6.3.1.2). Catalysed by glutamine synthetase: glnA (G3M78_00310).
Step 2: L-Glutamine => Carbamoyl phosphate. 2 ATP + L-Glutamine + HCO3- + H2O <=> 2 ADP + Orthophosphate + L-Glutamate + Carbamoyl phosphate (R00575, EC 6.3.5.5). Catalysed by carbamoyl-phosphate synthase large subunit: carB (G3M78_11615); carbamoyl-phosphate synthase small subunit: carA (G3M78_11605).
Step 3: Carbamoyl phosphate => L-Citrulline. Carbamoyl phosphate + L-Ornithine <=> Orthophosphate + L-Citrulline (R01398, EC 2.1.3.3). Catalysed by ornithine carbamoyltransferase: argF (G3M78_14800).
Step 4: L-Citrulline => N-(L-Arginino)succinate. Reaction R01954.
Step 5: N-(L-Arginino)succinate => L-Arginine. N-(L-Arginino)succinate <=> Fumarate + L-Arginine (R01086, EC 4.3.2.1). Catalysed by argininosuccinate lyase: argH (G3M78_03755).
Step 6: L-Arginine => CO2 + Ammonia. Reaction R13308.

Ornithine biosynthesis, glutamate => ornithine (module M00028, complete in this genome)
Step 1: L-Glutamate => N-Acetyl-L-glutamate. Acetyl-CoA + L-Glutamate <=> CoA + N-Acetyl-L-glutamate (R00259, EC 2.3.1.1). Catalysed by glutamate N-acetyltransferase / amino-acid N-acetyltransferase: argJ (G3M78_00205).
Step 2: N-Acetyl-L-glutamate => N-Acetyl-L-glutamate 5-phosphate. ATP + N-Acetyl-L-glutamate <=> ADP + N-Acetyl-L-glutamate 5-phosphate (R02649, EC 2.7.2.8). Catalysed by acetylglutamate kinase: argB (G3M78_13065).
Step 3: N-Acetyl-L-glutamate 5-phosphate => N-Acetyl-L-glutamate 5-semialdehyde. Reaction R03443.
Step 4: N-Acetyl-L-glutamate 5-semialdehyde => N-Acetylornithine. Reaction R02283.
Step 5: N-Acetylornithine <=> L-Ornithine. N-Acetylornithine + L-Glutamate <=> L-Ornithine + N-Acetyl-L-glutamate (R02282, EC 2.3.1.35). Catalysed by glutamate N-acetyltransferase / amino-acid N-acetyltransferase: argJ.

Further reactions
  L-Glutamate <=> Ammonia. L-Glutamate + NADP+ + H2O <=> 2-Oxoglutarate + Ammonia + NADPH + H+ (R00248, EC 1.4.1.4). Catalysed by glutamate dehydrogenase (NADP+): gdhA (G3M78_02855).
  L-Glutamine => Ammonia. L-Glutamine + H2O <=> L-Glutamate + Ammonia (R00256, EC 3.5.1.2, 6.3.5.5). Catalysed by carbamoyl-phosphate synthase large subunit: carB; carbamoyl-phosphate synthase small subunit: carA; phosphoribosylformylglycinamidine synthase subunit PurQ / glutaminase: purQ (G3M78_04910).
  2-Oxoglutarate => L-Glutamate. L-Aspartate + 2-Oxoglutarate <=> Oxaloacetate + L-Glutamate (R00355, EC 2.6.1.1). Catalysed by aspartate aminotransferase: G3M78_05440.

Modules complete in this genome
  Ornithine biosynthesis, glutamate => ornithine (M00028)
  Ornithine-ammonia cycle (M00978)
